Clusters of the STRING functional association network
Organism: Ornithorhynchus anatinus

Mixed, incl. Clathrin coat of coated pit, and ENTH domain: SNAP91, NECAP2, F7DP61_ORNAN, HIP1, F7EBA6_ORNAN, AP1B1, HIP1R, AP2B1, STON2, ITSN2, CLTC, F6ZKE5_ORNAN, CLTA, CLHC1, GAK, EPS15, PICALM, CLTB, EPN2, EPS15-2, F7F0Q5_ORNAN, F7EZK2_ORNAN, EPN3, F6QZJ2_ORNAN, K7EB41_ORNAN, K7ED59_ORNAN, EPS15L1, DNAJC6, AP2A1
Mixed, incl. Clathrin coat of coated pit, and Epsin N-terminal homology (ENTH) domain: SNAP91, NECAP2, F7DP61_ORNAN, F7EBA6_ORNAN, AP1B1, AP2B1, STON2, ITSN2, CLTC, F6ZKE5_ORNAN, EPS15, CLTB, EPN2, EPS15-2, F7F0Q5_ORNAN, F7EZK2_ORNAN, EPN3, F6QZJ2_ORNAN, K7ED59_ORNAN, EPS15L1, AP2A1
Clathrin coat of coated pit, and Clathrin-dependent synaptic vesicle endocytosis: NECAP2, F7DP61_ORNAN, F7EBA6_ORNAN, AP1B1, ITSN2, CLTC, CLTB, EPN2, EPS15-2, F7F0Q5_ORNAN, F7EZK2_ORNAN, EPN3, F6QZJ2_ORNAN, K7ED59_ORNAN, EPS15L1, AP2A1
Mixed, incl. Clathrin-dependent synaptic vesicle endocytosis, and Coated pit: NECAP2, F7DP61_ORNAN, F7EBA6_ORNAN, AP1B1, ITSN2, CLTC, CLTB, F7EZK2_ORNAN, K7ED59_ORNAN, AP2A1
Clathrin-dependent synaptic vesicle endocytosis, and Clathrin adaptor, beta-adaptin, appendage, Ig-like subdomain: F7EBA6_ORNAN, AP1B1, ITSN2, F7EZK2_ORNAN, K7ED59_ORNAN
Elongin A binding-protein 1, and Exonuclease domain in DNA-polymerase alpha and epsilon chain, ribonuclease T and other exonucleases: REXO2, F6RIR0_ORNAN, REXO1, F6VTS0_ORNAN, K7ECF1_ORNAN
Clathrin complex, and Sla2 family: HIP1, CLTA, CLHC1, GAK, K7EB41_ORNAN, DNAJC6
EH domain, and AP-2 adaptor complex binding: F7DGT6_ORNAN, REPS2, F6VGA1_ORNAN, F6PV67_ORNAN, REPS1
Endophilin-A, SH3 domain, and Formation of annular gap junctions: F7GAD1_ORNAN, DNM3, F6ZK76_ORNAN, SH3GL2, SH3GL3, CTTN, SH3GL1, DNM2, DNM1, F6Q282_ORNAN, K7ECC2_ORNAN
Endophilin-A, SH3 domain, and SacI homology domain: SH3GL2, SH3GL3, SH3GL1, DNM2, F6Q282_ORNAN
AP-type membrane coat adaptor complex: AP3D1, AP3M2, ARPIN, F6ZXC2_ORNAN, AP1M1, AP1S2, AP4B1, AP3B1, AP3S1, F6UIX8_ORNAN, AP1G1, AP3M1, AP1M2, AP5M1, F7DY60_ORNAN, AP1S1, AP4S1, ARF3, F7B933_ORNAN, AP1S3, F6R034_ORNAN, K7E6S8_ORNAN, K7EE03_ORNAN, K7EEU5_ORNAN, K7EFB8_ORNAN, K7EGN8_ORNAN, K7EHN8_ORNAN
AP-type membrane coat adaptor complex: AP1M1, AP1S2, AP4B1, AP1G1, AP1M2, AP5M1, AP1S1, AP4S1, AP1S3, K7EE03_ORNAN, K7EEU5_ORNAN, K7EHN8_ORNAN
AP-1 adaptor complex, and Clathrin adaptor, mu subunit: AP1M1, AP1S2, AP1G1, AP1M2, AP1S1, AP1S3
AP-3 adaptor complex, and Clathrin adaptor, mu subunit: AP3D1, AP3M2, ARPIN, F6ZXC2_ORNAN, AP3B1, AP3S1, AP3M1, F7DY60_ORNAN, F6R034_ORNAN, K7E6S8_ORNAN, K7EFB8_ORNAN, K7EGN8_ORNAN
Synaptic vesicle budding from endosome, and Clathrin adaptor, mu subunit: AP3D1, AP3M2, F6ZXC2_ORNAN, AP3B1, AP3M1, K7EFB8_ORNAN, K7EGN8_ORNAN
AP-3 adaptor complex, and Adaptor complexes medium subunit family: ARPIN, AP3S1, F7DY60_ORNAN, F6R034_ORNAN, K7E6S8_ORNAN
Mixed, incl. Retromer complex, and Cleavage furrow formation: F6YJE8_ORNAN, SNX30, SNX5, VPS35, VPS26A, VPS29, SNX33, PIK3C2A, F6QH21_ORNAN, SNX2, SNX7, F7FSC1_ORNAN, F7F858_ORNAN, SNX6, F7G2G9_ORNAN, F7G791_ORNAN, F7GCF7_ORNAN, SNX9, F6SL51_ORNAN, SNX2-2, SNX3, K7EFB3_ORNAN
Retromer complex, and Vps5 C terminal like: SNX30, SNX5, VPS35, VPS26A, VPS29, F6QH21_ORNAN, SNX2, SNX7, F7FSC1_ORNAN, F7F858_ORNAN, SNX6, F7G791_ORNAN, F7GCF7_ORNAN, SNX2-2, SNX3
Vps5 C terminal like, and Retromer, cargo-selective complex: SNX5, VPS35, VPS26A, VPS29, F6QH21_ORNAN, SNX2, SNX6, F7GCF7_ORNAN, SNX2-2, SNX3
Retromer, cargo-selective complex: VPS35, VPS26A, VPS29, F6QH21_ORNAN, SNX3
Vps5 C terminal like: SNX5, SNX2, SNX6, F7GCF7_ORNAN, SNX2-2
Cleavage furrow formation: SNX33, PIK3C2A, F7G2G9_ORNAN, SNX9, F6SL51_ORNAN, K7EFB3_ORNAN
Retromer complex binding, and Sortilin, N-terminal: F6TFN7_ORNAN, M6PR, SORCS1, SORCS3, SORL1, F7FWM4_ORNAN, F6XWX1_ORNAN, F7G865_ORNAN, F6SPG9_ORNAN, F6Y0X1_ORNAN, F7G6H1_ORNAN, F6RYY7_ORNAN, IGF2R, K7EF70_ORNAN, K7EGQ0_ORNAN, K7EI55_ORNAN
Nuclear envelope lumen, and GAT domain: M6PR, SORL1, F7FWM4_ORNAN, F6XWX1_ORNAN, F6SPG9_ORNAN, F7G6H1_ORNAN, F6RYY7_ORNAN, IGF2R, K7EF70_ORNAN, K7EGQ0_ORNAN, K7EI55_ORNAN
Regulation of choline O-acetyltransferase activity, and GAT domain: SORL1, F7FWM4_ORNAN, F6XWX1_ORNAN, F6RYY7_ORNAN, K7EF70_ORNAN, K7EGQ0_ORNAN
Sortilin, N-terminal, and G-2 and S-phase expressed 1: F6TFN7_ORNAN, SORCS1, SORCS3, F7G865_ORNAN, F6Y0X1_ORNAN
Inositol trisphosphate phosphatase activity: INPP5B, F7BJX6_ORNAN, F7BZD5_ORNAN, F7ELC5_ORNAN, INPP4B, INPP5D, INPPL1, K7ED00_ORNAN, K7EHE1_ORNAN, ENSOANP00000032985
Inositol trisphosphate phosphatase activity: F7BZD5_ORNAN, INPP4B, INPP5D, INPPL1, K7ED00_ORNAN
inositol-1,4,5-trisphosphate 5-phosphatase activity: INPP5B, F7BJX6_ORNAN, F7ELC5_ORNAN, K7EHE1_ORNAN, ENSOANP00000032985
Mixed, incl. BAR, and SOCE-associated regulatory factor of calcium homoeostasis: F7B4S4_ORNAN, AMPH, DNMBP, TIAM2, ARHGEF38, F7ERC7_ORNAN, BIN3, F6ZJK3_ORNAN, SARAF, F6PN64_ORNAN, F6XSV6_ORNAN, BIN1, BIN2
Mixed, incl. BAR, and Extrinsic component of synaptic vesicle membrane: F7B4S4_ORNAN, AMPH, DNMBP, BIN3, F6XSV6_ORNAN, BIN1, BIN2
Mixed, incl. Regulation of mitochondrial fission, and Miro GTPase Cycle: F7EFY4_ORNAN, MFN2, RHOT2, BCL2L13, MFN1, MUL1, MFF, FUNDC1, F6PFV6_ORNAN, OPA1, CLDN15, RHOT1, USP30, F7D2Z6_ORNAN, F7G604_ORNAN, F6Z0P0_ORNAN, F6YRH5_ORNAN, PGAM5, F6S9T2_ORNAN, F6RCB5_ORNAN, F6TZQ0_ORNAN, F7C988_ORNAN, F7FZ56_ORNAN, RAB7B, USP38, TBC1D15, TRAK1, MARCHF5, F6VR07_ORNAN, F6TQI5_ORNAN, CFAP70, F6RL97_ORNAN, MFN2-2, DNM1L, ENSOANP00000031137, TBC1D17
Positive regulation of mitochondrial fission, and Mitochondrial fusion: MFN2, MFN1, MFF, FUNDC1, F6PFV6_ORNAN, OPA1, CLDN15, F7D2Z6_ORNAN, F6Z0P0_ORNAN, F6YRH5_ORNAN, PGAM5, F6RCB5_ORNAN, F7FZ56_ORNAN, RAB7B, TBC1D15, F6VR07_ORNAN, F6TQI5_ORNAN, F6RL97_ORNAN, MFN2-2, DNM1L, TBC1D17
Dynamin family protein polymerization involved in membrane fission, and Positive regulation of mitophagy in response to mitochondrial depolarization: MFN2, MFN1, MFF, FUNDC1, OPA1, F7D2Z6_ORNAN, F6Z0P0_ORNAN, F6YRH5_ORNAN, PGAM5, F6RCB5_ORNAN, F7FZ56_ORNAN, F6VR07_ORNAN, F6TQI5_ORNAN, F6RL97_ORNAN, MFN2-2, DNM1L
Positive regulation of mitophagy in response to mitochondrial depolarization, and Regulation of Apoptosis: MFN2, MFN1, FUNDC1, OPA1, F6YRH5_ORNAN, PGAM5, F6VR07_ORNAN, F6TQI5_ORNAN, F6RL97_ORNAN, MFN2-2, DNM1L
Parkin-mediated stimulation of mitophagy in response to mitochondrial depolarization, and Mitofusin family: MFN2, MFN1, F6YRH5_ORNAN, F6TQI5_ORNAN, MFN2-2
Dynamin family protein polymerization involved in membrane fission: MFF, F7D2Z6_ORNAN, F6Z0P0_ORNAN, F6RCB5_ORNAN, F7FZ56_ORNAN
Miro GTPase Cycle, and Negative regulation of chemokine (C-C motif) ligand 5 production: F7EFY4_ORNAN, RHOT2, MUL1, RHOT1, USP30, F7G604_ORNAN, F6S9T2_ORNAN, F6TZQ0_ORNAN, F7C988_ORNAN, TRAK1, CFAP70, ENSOANP00000031137
HAP1 N-terminal conserved region, and Plus-end directed microfilament motor activity: RHOT2, F7G604_ORNAN, F6S9T2_ORNAN, F7C988_ORNAN, ENSOANP00000031137
Negative regulation of chemokine (C-C motif) ligand 5 production, and Miro GTPase Cycle: F7EFY4_ORNAN, MUL1, USP30, F6TZQ0_ORNAN, CFAP70
